Pathway: Sulfur metabolism - Streptomyces liangshanensis
KEGG pathway slia00920
Organism: Streptomyces liangshanensis (Prokaryotes > Bacteria > Actinomycetota > Streptomyces)
Derived from the reference map by orthology, which does not show that the pathway is active here.
Class: Metabolism > Energy metabolism

## Assimilatory sulfate reduction, sulfate => H2S (module M00176, complete in this genome)
1) Sulfate <=> Adenylyl sulfate. ATP + Sulfate <=> Diphosphate + Adenylyl sulfate (R00529, EC 2.7.7.4). Catalysed by sulfate adenylyltransferase subunit 1: HA039_06630; sulfate adenylyltransferase subunit 2: cysD (HA039_06625).
2) Adenylyl sulfate => 3'-Phosphoadenylyl sulfate. ATP + Adenylyl sulfate <=> ADP + 3'-Phosphoadenylyl sulfate (R00509, EC 2.7.1.25). Catalysed by adenylylsulfate kinase: cysC (HA039_06620).
3) 3'-Phosphoadenylyl sulfate => Sulfite. Thioredoxin + 3'-Phosphoadenylyl sulfate <=> Thioredoxin disulfide + Sulfite + Adenosine 3',5'-bisphosphate (R02021, EC 1.8.4.8). Catalysed by phosphoadenosine phosphosulfate reductase: HA039_06615.
4) Sulfite <=> Hydrogen sulfide. Hydrogen sulfide + 6 Oxidized ferredoxin + 3 H2O <=> Sulfite + 6 Reduced ferredoxin + 6 H+ (R00859, EC 1.8.7.1). Catalysed by sulfite reductase (ferredoxin): HA039_06605.

## Further reactions
  O-Acetyl-L-serine + Hydrogen sulfide => L-Cysteine. O-Acetyl-L-serine + Hydrogen sulfide <=> L-Cysteine + Acetate (R00897, EC 2.5.1.47). Catalysed by cysteine synthase: HA039_31550, HA039_00670, HA039_02655.
  Thiosulfate => Tetrathionate. 2 Thiosulfate + Decylubiquinone <=> Tetrathionate + Decylubiquinol (R07177, EC 1.8.5.2). Catalysed by thiosulfate dehydrogenase (quinone) large subunit: HA039_12895.
  O-Succinyl-L-homoserine + Hydrogen sulfide => Succinate + L-Homocysteine. O-Succinyl-L-homoserine + Hydrogen sulfide <=> L-Homocysteine + Succinate (R01288, EC 2.5.1.48). Catalysed by cystathionine gamma-synthase: HA039_12135.
  Thiosulfate => Sulfite. Thiosulfate + Cyanide ion <=> Sulfite + Thiocyanate (R01931, EC 2.8.1.1). Catalysed by thiosulfate/3-mercaptopyruvate sulfurtransferase: HA039_07945, HA039_18665.
  L-Homoserine => O-Succinyl-L-homoserine. Succinyl-CoA + L-Homoserine <=> CoA + O-Succinyl-L-homoserine (R01777, EC 2.3.1.46). Catalysed by homoserine O-acetyltransferase/O-succinyltransferase: HA039_30435, HA039_02445.
  Alkanesulfonate => Sulfite. Alkanesulfonate + Reduced FMN + Oxygen <=> Aldehyde + FMN + Sulfite + H2O (R07210, EC 1.14.14.5). Catalysed by FMN reductase: HA039_16515, ssuE (HA039_17775); alkanesulfonate monooxygenase: HA039_17785, HA039_30335, HA039_00930, HA039_00945, HA039_02405.
  Methanesulfonic acid => Sulfite. Methanesulfonic acid + Reduced FMN + Oxygen <=> FMN + Sulfite + H2O + Formaldehyde (R10206, EC 1.14.14.34, 1.14.14.5). Catalysed by FMN reductase: HA039_16515, ssuE; alkanesulfonate monooxygenase: HA039_17785, HA039_30335, HA039_00930, HA039_00945, HA039_02405.

## Other genes on the map
  HA039_06635: aliphatic sulfonate ABC transporter substrate-binding protein [K15553]
  HA039_30340: ABC transporter substrate-binding protein [K15553]
  HA039_06645: ABC transporter permease [K15554]
  HA039_30350: ABC transporter permease [K15554]
  HA039_06640: ABC transporter ATP-binding protein [K15555; EC 7.6.2.14]
  HA039_30345: ABC transporter ATP-binding protein [K15555; EC 7.6.2.14]

## Modules complete in this genome
  Assimilatory sulfate reduction, sulfate => H2S (M00176)
